Pentose phosphate pathway in Marilutibacter penaei

Class: Carbohydrate degradation. Proteins placed by automatic annotation (unreviewed entries).

Sub-pathway: D-ribose 5-phosphate from D-ribulose 5-phosphate (non-oxidative stage)
Step 1 of 1: ribose-5-phosphate isomerase (EC 5.3.1.6). Genes: rpiA (H4F99_07475, A0A7W3U3M1)
  aldehydo-D-ribose 5-phosphate = D-ribulose 5-phosphate [RHEA:14657]

Sub-pathway: D-glyceraldehyde 3-phosphate and beta-D-fructose 6-phosphate from D-ribose 5-phosphate and D-xylulose 5-phosphate (non-oxidative stage)
Step 2 of 3: transaldolase (EC 2.2.1.2). Genes: tal (H4F99_04395, A0A7W3U2I5)
  D-sedoheptulose 7-phosphate + D-glyceraldehyde 3-phosphate = D-erythrose 4-phosphate + beta-D-fructose 6-phosphate [RHEA:17053]

Sub-pathway: D-ribulose 5-phosphate from D-glucose 6-phosphate (oxidative stage)
Step 1 of 3: glucose-6-phosphate dehydrogenase (NADP(+)) (EC 1.1.1.49); glucose-6-phosphate dehydrogenase [NAD(P)(+)] (EC 1.1.1.363). Genes: zwf (H4F99_02365, A0A7W3YD29)
  D-glucose 6-phosphate + NADP(+) = 6-phospho-D-glucono-1,5-lactone + NADPH + H(+) [RHEA:15841]
Step 2 of 3: 6-phosphogluconolactonase (EC 3.1.1.31). Genes: pgl (H4F99_02360, A0A7W3U1T1)
  6-phospho-D-glucono-1,5-lactone + H2O = 6-phospho-D-gluconate + H(+) [RHEA:12556]
